Styrene degradation - Alicyclobacillus acidoterrestris
KEGG pathway aaco00643
Organism: Alicyclobacillus acidoterrestris (Prokaryotes > Bacteria > Bacilli > Alicyclobacillus)
The steps and any description are KEGG's general ones. This genome's genes are matched to them by orthology.
Class: Metabolism > Xenobiotics biodegradation and metabolism

## Reactions
Lactoyl-CoA => (S)-Lactate. Lactoyl-CoA + Acetate <=> (S)-Lactate + Acetyl-CoA (R05508, EC 2.8.3.1). Catalysed by propionate CoA-transferase: K1I37_17560, K1I37_17545.
Acrylamide => Acrylic acid. Acrylic acid + Ammonia <=> Acrylamide + H2O (R05551, EC 3.5.1.4). Catalysed by amidase: K1I37_05880, K1I37_07110.
3-Vinylcatechol => 2-Hydroxy-6-oxoocta-2,4,7-trienoate. 3-Vinylcatechol + Oxygen <=> 2-Hydroxy-6-oxoocta-2,4,7-trienoate (R05404, EC 1.13.11.2). Catalysed by catechol 2,3-dioxygenase: K1I37_14050.
2-Phenylacetamide => Phenylacetic acid. 2-Phenylacetamide + H2O <=> Phenylacetic acid + Ammonia (R02540, EC 3.5.1.4). Catalysed by amidase: K1I37_05880, K1I37_07110.
Phenylacetonitrile => Phenylacetic acid. Phenylacetonitrile + 2 H2O <=> Phenylacetic acid + Ammonia (R07855, EC 3.5.5.1). Catalysed by nitrilase: K1I37_07980.
